Organism: Lynx pardinus. Proteins placed by automatic annotation (unreviewed entries).

Sub-pathway: (S)-allantoin from urate
Step 1 of 3: factor independent urate hydroxylase (EC 1.7.3.3). Genes: LYPA_23C015040 (A0A485N2I1)
  urate + O2 + H2O = 5-hydroxyisourate + H2O2 [RHEA:21368]
Step 3 of 3: 2-oxo-4-hydroxy-4-carboxy-5-ureidoimidazoline decarboxylase (EC 4.1.1.97). Genes: LYPA_23C007891 (A0A485MI04)
  5-hydroxy-2-oxo-4-ureido-2,5-dihydro-1H-imidazole-5-carboxylate + H(+) = (S)-allantoin + CO2 [RHEA:26301]

Pathway: urate degradation (purine metabolism) in Lynx pardinus.
